Organism: Mus musculus (translated from human by orthology)

Regulation collected from pathway and interaction resources:
- Mapk8 acts on [this gene product] [PhosphoSite, iPTMnet; PMID 21859862, 23300942]
- Signalling regulators without a cited paper, each activates [this gene product]: Ep300, Fgfr4 [Wang]; Nek6, Pak4 [PhosphoNetworks, Wang]
- Phosphorylation at Ser335 by Mapk1 [PhosphoSite]; Mapk8 [PhosphoSite]
- Phosphorylation at Ser339 by Mapk1 [PhosphoSite]
- Binding partners, no direction known: Bag4 [HINT, IntAct, Lit-BM-17; PMID 26496610, 33961781, 25036637, 24778252]; [this gene product] [DIP, HINT, IntAct, Lit-BM-17; PMID 19966221, 16364915, 23085078]; Dcp1b [HINT, IntAct, SPIKE; PMID 16364915, 19966221, 35271311, 17145710]; Dcp2 [HINT, HPRD, IntAct, Lit-BM-17, SPIKE; PMID 12417715, 16364915, 19966221, 23085078, 24510189, 26496610, 33961781, 15231747, 24778252, 25036637, 26186194, 17145710]; Ddx6 [HINT, IntAct, SPIKE; PMID 16364915, 19966221, 26496610, 33961781, 35271311, 17145710]; Edc3 [HINT, HuRI, IntAct, SPIKE; PMID 16364915, 19966221, 26496610, 33961781, 35271311, 27107012, 32296183, 17145710]; Edc4 [HINT, IntAct, SPIKE; PMID 16364915, 19966221, 24510189, 26496610, 35271311, 17145710]; Fhl2 [HuRI, IntAct; PMID 25416956, 31515488, 32296183]; Nsmaf [DIP, Lit-BM-17; PMID 26133670]; Pnrc2 [DIP, HINT, HuRI, IntAct; PMID 23085078, 19150429, 24510189, 33961781, 25416956, 31515488, 32296183]; Smad4 [Cui2007, HINT, HPRD, IntAct, Lit-BM-17, NetPath, SPIKE, Wang; PMID 11836524, 31467278, 15231748, 27107012, 25609649, 12023040, 16189514]; Upf1 [HINT, HPRD, IntAct, SPIKE; PMID 12417715, 16364915, 19150429, 18423202, 17145710]; Ywhag [HINT, HPRD; PMID 33961781, 35271311, 15324660]; Ywhaz [HINT, SPIKE; PMID 15161933, 35271311]

Target: Dcp1a
Identifier: Q91YD3
Protein name: mRNA-decapping enzyme 1A